DNA replication in Amycolatopsis rhizosphaerae

Class: Genetic information processing. Proteins placed by automatic annotation (unreviewed entries).

Member: ribonucleoside-diphosphate reductase (EC 1.17.4.1). Genes: FNH05_17965 (A0A558CHZ7), FNH05_17970 (A0A558CI52)
  a 2'-deoxyribonucleoside 5'-diphosphate + [thioredoxin]-disulfide + H2O = a ribonucleoside 5'-diphosphate + [thioredoxin]-dithiol [RHEA:23252]
